Organism: Paenibacillus elgii. Proteins placed by automatic annotation (unreviewed entries).

Sub-pathway: menaquinol from 1,4-dihydroxy-2-naphthoate
Step 2 of 2: demethylmenaquinone methyltransferase (EC 2.1.1.163). Genes: menG (AV654_21890, A0A165QY96)
  a 2-demethylmenaquinol + S-adenosyl-L-methionine = a menaquinol + S-adenosyl-L-homocysteine + H(+) [RHEA:42640]

Not placed at a step:
Member: futalosine hydrolase (EC 3.2.2.26). Genes: mqnB (AV654_28295, A0A163VGF8)
  futalosine + H2O = dehypoxanthine futalosine + hypoxanthine [RHEA:25904]
Member: aminodeoxyfutalosine synthase (EC 2.5.1.120). Genes: mqnE (AV654_07910, A0A164ABD5)
  3-[(1-carboxyvinyl)-oxy]benzoate + S-adenosyl-L-methionine + H2O = 6-amino-6-deoxyfutalosine + hydrogencarbonate + L-methionine + H(+) [RHEA:33075]
Member: cyclic dehypoxanthinyl futalosine synthase (EC 1.21.98.1). Genes: mqnC (AV654_15595, A0A161S3A0)
  dehypoxanthine futalosine + S-adenosyl-L-methionine = cyclic dehypoxanthinylfutalosinate + 5'-deoxyadenosine + L-methionine + H(+) [RHEA:33083]
Member: 5,8-dihydroxy-2-naphthoate synthase (EC 4.1.99.29). Genes: mqnD (AV654_28290, A0A165QG67)
  cyclic dehypoxanthinylfutalosinate = 1,4-dihydroxy-6-naphthoate + dihydroxyacetone [RHEA:33087]
Member: chorismate dehydratase (EC 4.2.1.151). Genes: mqnA (AV654_21905, A0A163X352)
  chorismate = 3-[(1-carboxyvinyl)-oxy]benzoate + H2O [RHEA:40051]

Pathway: menaquinone biosynthesis (quinol/quinone metabolism) in Paenibacillus elgii.
